16bestgem Undaria pinnatifida: bisabolene biosynthesis (engineered)
Organism: Undaria pinnatifida
3 reactions and 112 genes.

reaction | equation | compartment | EC | gene rule | PMID
Isopentenyl-diphosphate delta3-delta2-isomerase | 3-methylbut-3-en-1-yl diphosphate <-> prenyl diphosphate | cytosol | - | (UNPIN0007CG0270) or (UNPIN0888CG0030) | -
Dimethylallyl-diphosphate:isopentenyl-diphosphate | prenyl diphosphate + 3-methylbut-3-en-1-yl diphosphate -> geranyl diphosphate + diphosphate | cytosol | - | (UNPIN0001CG1430) or (UNPIN0007CG0270) or (UNPIN3333CG0010) or (UNPIN0126CG0150) or (UNPIN0087CG0300) or (UNPIN0028CG0230) or (UNPIN0840CG0130) or (UNPIN1905CG0010 and UNPIN2997CG0020) or (UNPIN3764CG0010 and UNPIN1520CG0040 and UNPIN0963CG0050) or (UNPIN0385CG0040) or (UNPIN0020CG0610 and UNPIN0020CG0600) or (UNPIN1160CG0030 and UNPIN1691CG0020) or (UNPIN0815CG0070) or (UNPIN0253CG0120) or (UNPIN0471CG0150) or (UNPIN0575CG0030 and UNPIN1160CG0030 and UNPIN1691CG0020) or (UNPIN0121CG0040) or (UNPIN1646CG0040) or (UNPIN0008CG0090) or (UNPIN0575CG0030) or (UNPIN0020CG0610) or (UNPIN0190CG0020) or (UNPIN3764CG0010) or (UNPIN1520CG0040 and UNPIN0963CG0050) or (UNPIN0134CG0340) or (UNPIN0685CG0050 and UNPIN0685CG0060) or (UNPIN0582CG0020 and UNPIN0392CG0050 and UNPIN0086CG0010 and UNPIN0372CG0030 and UNPIN0001CG0160 and UNPIN2108CG0010 and UNPIN0017CG0550 and UNPIN0034CG0410 and UNPIN1780CG0020 and UNPIN0471CG0060 and UNPIN0250CG0140 and UNPIN0588CG0030 and UNPIN0872CG0010 and UNPIN0448CG0130 and UNPIN1396CG0010 and UNPIN0859CG0010 and UNPIN0049CG0130 and UNPIN2044CG0030 and UNPIN0777CG0010 and UNPIN1116CG0020 and UNPIN0701CG0010 and UNPIN2085CG0010 and UNPIN2533CG0010 and UNPIN1349CG0030 and UNPIN0143CG0240 and UNPIN0366CG0130 and UNPIN0135CG0170 and UNPIN2607CG0010 and UNPIN2436CG0010 and UNPIN0895CG0040 and UNPIN0055CG0250 and UNPIN3611CG0010 and UNPIN2822CG0010 and UNPIN0198CG0030 and UNPIN0106CG0200 and UNPIN0513CG0020 and UNPIN2679CG0010 and UNPIN2494CG0010 and UNPIN1675CG0010 and UNPIN1453CG0030 and UNPIN0111CG0210 and UNPIN1979CG0020 and UNPIN0426CG0030 and UNPIN3473CG0010 and UNPIN0242CG0020 and UNPIN2163CG0010 and UNPIN0570CG0050 and UNPIN0029CG0400 and UNPIN0004CG1020 and UNPIN1516CG0010 and UNPIN0715CG0050 and UNPIN0254CG0170 and UNPIN0220CG0110 and UNPIN1453CG0010 and UNPIN0207CG0100 and UNPIN0698CG0010 and UNPIN1453CG0020 and UNPIN0248CG0150 and UNPIN0050CG0240 and UNPIN2651CG0020 and UNPIN1693CG0010 and UNPIN1623CG0010 and UNPIN1478CG0010 and UNPIN0616CG0020 and UNPIN0027CG0240 and UNPIN1692CG0010 and UNPIN1758CG0020 and UNPIN1414CG0020 and UNPIN0788CG0010 and UNPIN0144CG0100 and UNPIN2074CG0010 and UNPIN1695CG0010 and UNPIN0049CG0020 and UNPIN0933CG0030 and UNPIN0768CG0090 and UNPIN0437CG0080) or (UNPIN0024CG0640) or (UNPIN0288CG0090) or (UNPIN0093CG0120) or (UNPIN2661CG0030 and UNPIN0118CG0390) or (UNPIN0031CG0050) or (UNPIN0028CG0240) | -
Geranyl-diphosphate:isopentenyl-diphosphate geranyltrans-transferase | geranyl diphosphate + 3-methylbut-3-en-1-yl diphosphate -> (2E,6E)-farnesyl diphosphate + diphosphate | cytosol | - | (UNPIN0020CG0610) or (UNPIN0253CG0120) or (UNPIN3764CG0010 and UNPIN1520CG0040 and UNPIN0963CG0050) or (UNPIN0001CG1430) or (UNPIN0020CG0610 and UNPIN0020CG0600) or (UNPIN3764CG0010) or (UNPIN1520CG0040 and UNPIN0963CG0050) or (UNPIN0815CG0070) | -

Genes: UNPIN0020CG0610, UNPIN0253CG0120, UNPIN3764CG0010, UNPIN1520CG0040, UNPIN0963CG0050, UNPIN0001CG1430, UNPIN0020CG0600, UNPIN0815CG0070, UNPIN0007CG0270, UNPIN3333CG0010, UNPIN0126CG0150, UNPIN0087CG0300, UNPIN0028CG0230, UNPIN0840CG0130, UNPIN1905CG0010, UNPIN2997CG0020, UNPIN0385CG0040, UNPIN1160CG0030, UNPIN1691CG0020, UNPIN0471CG0150, UNPIN0575CG0030, UNPIN0121CG0040, UNPIN1646CG0040, UNPIN0008CG0090, UNPIN0190CG0020, UNPIN0134CG0340, UNPIN0685CG0050, UNPIN0685CG0060, UNPIN0582CG0020, UNPIN0392CG0050, UNPIN0086CG0010, UNPIN0372CG0030, UNPIN0001CG0160, UNPIN2108CG0010, UNPIN0017CG0550, UNPIN0034CG0410, UNPIN1780CG0020, UNPIN0471CG0060, UNPIN0250CG0140, UNPIN0588CG0030, UNPIN0872CG0010, UNPIN0448CG0130, UNPIN1396CG0010, UNPIN0859CG0010, UNPIN0049CG0130, UNPIN2044CG0030, UNPIN0777CG0010, UNPIN1116CG0020, UNPIN0701CG0010, UNPIN2085CG0010, UNPIN2533CG0010, UNPIN1349CG0030, UNPIN0143CG0240, UNPIN0366CG0130, UNPIN0135CG0170, UNPIN2607CG0010, UNPIN2436CG0010, UNPIN0895CG0040, UNPIN0055CG0250, UNPIN3611CG0010, UNPIN2822CG0010, UNPIN0198CG0030, UNPIN0106CG0200, UNPIN0513CG0020, UNPIN2679CG0010, UNPIN2494CG0010, UNPIN1675CG0010, UNPIN1453CG0030, UNPIN0111CG0210, UNPIN1979CG0020, UNPIN0426CG0030, UNPIN3473CG0010, UNPIN0242CG0020, UNPIN2163CG0010, UNPIN0570CG0050, UNPIN0029CG0400, UNPIN0004CG1020, UNPIN1516CG0010, UNPIN0715CG0050, UNPIN0254CG0170, UNPIN0220CG0110, UNPIN1453CG0010, UNPIN0207CG0100, UNPIN0698CG0010, UNPIN1453CG0020, UNPIN0248CG0150, UNPIN0050CG0240, UNPIN2651CG0020, UNPIN1693CG0010, UNPIN1623CG0010, UNPIN1478CG0010, UNPIN0616CG0020, UNPIN0027CG0240, UNPIN1692CG0010, UNPIN1758CG0020, UNPIN1414CG0020, UNPIN0788CG0010, UNPIN0144CG0100, UNPIN2074CG0010, UNPIN1695CG0010, UNPIN0049CG0020, UNPIN0933CG0030, UNPIN0768CG0090, UNPIN0437CG0080, UNPIN0024CG0640, UNPIN0288CG0090, UNPIN0093CG0120, UNPIN2661CG0030, UNPIN0118CG0390, UNPIN0031CG0050, UNPIN0028CG0240, UNPIN0888CG0030